EMBL GEMs Rhodoferax antarcticus DSM 24876: Sulfur metabolism
Organism: Rhodoferax antarcticus DSM 24876
4 reactions and 5 genes.
The model file names no subsystems; reactions are grouped by the subsystem or pathway that their identifiers have in BiGG, VMH, KEGG or MetaCyc, so a group may be only a fragment of its pathway.

1. Adenosine 5'-phosphosulfate reductase;, EC 1.8.4.10
   Adenosine 5'-phosphosulfate + Reduced thioredoxin → AMP + 2 H+ + Sulfite + Oxidized thioredoxin  (cytosol)
   Genes: WP_075587013.1

2. Sulfite reductase (NADPH2), EC 1.8.1.2
   5 H+ + 3 NADPH + Sulfite → 3 H2O + Hydrogen sulfide + 3 NADP+  (cytosol)
   Genes: WP_075587014.1 and WP_075587571.1

3. FMNH2 dependent monooxygenase
   Reduced FMN + O2 + Taurine → Aminoacetaldehyde + FMN + H+ + H2O + Sulfite  (cytosol)

4. Aminoacetaldehyde oxidation
   Aminoacetaldehyde + H2O + NAD+ → Glycine + 2 H+ + NADH  (cytosol)
   Genes: WP_075584718.1 or WP_075585905.1